2-deoxy-D-ribose 1-phosphate degradation in Nocardia mexicana

Class: Carbohydrate degradation. Proteins placed by automatic annotation (unreviewed entries).

Sub-pathway: D-glyceraldehyde 3-phosphate and acetaldehyde from 2-deoxy-alpha-D-ribose 1-phosphate
Step 2 of 2: deoxyribose-phosphate aldolase (EC 4.1.2.4). Genes: deoC (DFR68_104545, A0A370H6L8)
  2-deoxy-D-ribose 5-phosphate = D-glyceraldehyde 3-phosphate + acetaldehyde [RHEA:12821]
